Organism: Cicer arietinum. Proteins placed by automatic annotation (unreviewed entries).

Sub-pathway: UDP-alpha-D-xylose from UDP-alpha-D-glucuronate
Step 1 of 1: UDP-glucuronate decarboxylase (EC 4.1.1.35). Genes: Q9SMJ5, LOC101512340 (A0A1S2XC43), LOC101504621 (A0A1S3EBI9)
  UDP-alpha-D-glucuronate + H(+) = UDP-alpha-D-xylose + CO2 [RHEA:23916]

Not placed at a step:
Other members. Genes: M4NM68, LOC101504621 (A0A1S2X8Z9), LOC101493252 (A0A1S2YQ73)

Pathway: UDP-alpha-D-xylose biosynthesis (nucleotide-sugar biosynthesis) in Cicer arietinum.
